Tetrahydrofolate biosynthesis in Venustampulla echinocandica

Class: Cofactor biosynthesis. Proteins placed by automatic annotation (unreviewed entries).

Sub-pathway: 4-aminobenzoate from chorismate
Step 1 of 2: aminodeoxychorismate synthase (EC 2.6.1.85). Genes: BP5553_07179 (A0A370TIS0)
  chorismate + L-glutamine = 4-amino-4-deoxychorismate + L-glutamate [RHEA:11672]

Sub-pathway: 7,8-dihydrofolate from 2-amino-4-hydroxy-6-hydroxymethyl-7,8-dihydropteridine diphosphate and 4-aminobenzoate
Step 1 of 2: dihydropteroate synthase (EC 2.5.1.15); 2-amino-4-hydroxy-6-hydroxymethyldihydropteridine diphosphokinase (EC 2.7.6.3); dihydroneopterin aldolase (EC 4.1.2.25). Genes: BP5553_08102 (A0A370TFQ9)
  (7,8-dihydropterin-6-yl)methyl diphosphate + 4-aminobenzoate = 7,8-dihydropteroate + diphosphate [RHEA:19949]
  6-hydroxymethyl-7,8-dihydropterin + ATP = (7,8-dihydropterin-6-yl)methyl diphosphate + AMP + H(+) [RHEA:11412]
  7,8-dihydroneopterin = 6-hydroxymethyl-7,8-dihydropterin + glycolaldehyde [RHEA:10540]
